A KEGG organism pathway
Organism: Marinomonas arctica (Prokaryotes > Bacteria > other Gammaproteobacteria > Marinomonas)
The steps and any description are KEGG's general ones. This genome's genes are matched to them by orthology.

Reactions:
  L-Selenocysteine => L-Alanine + Hydrogen selenide. L-Selenocysteine + Reduced acceptor <=> Hydrogen selenide + L-Alanine + Acceptor (R03599, EC 4.4.1.16). Catalysed by cysteine desulfurase / selenocysteine lyase: sufS (IBG28_05550), IBG28_20865.
  Selenate => Adenylyl selenate. ATP + Selenate <=> Diphosphate + Adenylyl selenate (R04929, EC 2.7.7.4). Catalysed by sulfate adenylyltransferase subunit 1: cysN (IBG28_10300); sulfate adenylyltransferase subunit 2: cysD (IBG28_10305).
  L-Selenocysteine => L-Selenocystathionine. O-Phosphorylhomoserine + L-Selenocysteine <=> L-Selenocystathionine + Orthophosphate (R04944, EC 2.5.1.48). Catalysed by cystathionine gamma-synthase: IBG28_03995.
  L-Selenocystathionine => Selenohomocysteine. L-Selenocystathionine + H2O <=> Selenohomocysteine + Ammonia + Pyruvate (R04941, EC 4.4.1.13). Catalysed by cysteine-S-conjugate beta-lyase: IBG28_15345.
  Selenohomocysteine => L-Selenomethionine. Selenohomocysteine + 5-Methyltetrahydropteroyltri-L-glutamate <=> L-Selenomethionine + Tetrahydropteroyltri-L-glutamate (R09365, EC 2.1.1.13, 2.1.1.14). Catalysed by 5-methyltetrahydrofolate--homocysteine methyltransferase: metH (IBG28_10380); 5-methyltetrahydropteroyltriglutamate--homocysteine methyltransferase: IBG28_01745.
  L-Selenomethionine => Selenomethionyl-tRNA(Met). ATP + L-Selenomethionine + tRNA(Met) <=> AMP + Diphosphate + Selenomethionyl-tRNA(Met) (R04773, EC 6.1.1.10). Catalysed by methionyl-tRNA synthetase: metG (IBG28_13840).
  L-Selenocysteine => L-Selenocystathionine. O-Succinyl-L-homoserine + L-Selenocysteine <=> L-Selenocystathionine + Succinate (R04946, EC 2.5.1.48). Catalysed by cystathionine gamma-synthase: IBG28_03995.
  Selenite => Hydrogen selenide. Hydrogen selenide + 3 NADP+ + 3 H2O <=> Selenite + 3 NADPH + 5 H+ (R03596, EC 1.8.1.9). Catalysed by thioredoxin reductase (NADPH): trxB (IBG28_06285).
  Methylselenic acid => Methaneselenol. 2 NADPH + 2 H+ + Methylselenic acid <=> 2 NADP+ + 2 H2O + Methaneselenol (R09372, EC 1.8.1.9). Catalysed by thioredoxin reductase (NADPH): trxB.

The pathway described above: Selenocompound metabolism - Marinomonas arctica
KEGG pathway mard00450
Class: Metabolism > Metabolism of other amino acids
